Organism: Thielaviopsis punctulata. Proteins placed by automatic annotation (unreviewed entries).

Sub-pathway: (S)-dihydroorotate from bicarbonate
Step 2 of 3: aspartate carbamoyltransferase (EC 2.1.3.2); carbamoyl-phosphate synthase (glutamine-hydrolyzing) (EC 6.3.5.5); carbamoyl-phosphate synthase (ammonia) (EC 6.3.4.16); glutaminase (EC 3.5.1.2). Genes: TD95_001231 (A0A0F4ZAV8)
  carbamoyl phosphate + L-aspartate = N-carbamoyl-L-aspartate + phosphate + H(+) [RHEA:20013]
  hydrogencarbonate + L-glutamine + 2 ATP + H2O = carbamoyl phosphate + L-glutamate + 2 ADP + phosphate + 2 H(+) [RHEA:18633]
  hydrogencarbonate + NH4(+) + 2 ATP = carbamoyl phosphate + 2 ADP + phosphate + 2 H(+) [RHEA:18029]
  L-glutamine + H2O = L-glutamate + NH4(+) [RHEA:15889]

Sub-pathway: UMP from orotate
Step 1 of 2: orotate phosphoribosyltransferase (EC 2.4.2.10). Genes: TD95_005060 (A0A0F4ZLW2)
  orotidine 5'-phosphate + diphosphate = orotate + 5-phospho-alpha-D-ribose 1-diphosphate [RHEA:10380]

Not placed at a step:
Other members. Genes: TD95_003754 (A0A0F4Z6M0), TD95_004082 (A0A0F4ZJU4)

Pathway: UMP biosynthesis via de novo pathway (pyrimidine metabolism) in Thielaviopsis punctulata.
